# Burkholderia aenigmatica CMCC(B)23010

Carbohydrate-active enzymes of this genome, by CAZy family (locus or protein name [GenBank protein]).
Taxonomy ID: 2015348
Lineage: cellular organisms; Bacteria; Pseudomonadati; Pseudomonadota; Betaproteobacteria; Burkholderiales; Burkholderiaceae; Burkholderia; Burkholderia cepacia complex
Glycoside Hydrolases (GH) in 33 proteins; GlycosylTransferases (GT) in 69 proteins; Carbohydrate Esterases (CE) in 6 proteins; Carbohydrate-Binding Modules (CBM) in 8 proteins

GH1
  L3V59_16845 [UKD11285.1]
GH3
  L3V59_05670 (NagZ) [UKD12547.1]
  L3V59_14000 (fragment) [UKD10766.1]
  L3V59_19710 [UKD15187.1]
GH8
  L3V59_07540 (BcsZ) [UKD12899.1]
GH15
  L3V59_13600 [UKD10695.1]
GH18+CBM5+CBM5
  L3V59_09100 [UKD09895.1]
GH20
  L3V59_16210 [UKD11169.1]
GH23
  L3V59_18190 [UKD14893.1]
  L3V59_26835 [UKD13339.1]
  L3V59_17290 [UKD11371.1]
  L3V59_04640 [UKD12361.1]
  L3V59_12915 [UKD10579.1]
  L3V59_26630 [UKD13303.1]
GH23+CBM50+CBM50
  L3V59_06910 [UKD12781.1]
GH32
  L3V59_20210 [UKD15278.1]
GH37
  L3V59_24655 (TreA) [UKD16114.1]
GH68
  L3V59_20215 [UKD15279.1]
GH73
  L3V59_17205 (FlgJ) [UKD11354.1]
GH87
  L3V59_22745 [UKD15755.1]
GH102
  L3V59_02480 [UKD11962.1]
GH103
  L3V59_05245 (MltB) [UKD12468.1]
GH176
  L3V59_25095 [UKD16194.1]
GHnc
  L3V59_43740 [UKD17955.1]
  L3V59_05955 [UKD12600.1]
  L3V59_43730 [UKD17953.1]
  L3V59_00370 [UKD11577.1]
  L3V59_19780 [UKD15198.1]
  L3V59_07410 [UKD12874.1]
  L3V59_42240 [UKD18098.1]
  L3V59_10710 (MltG) [UKD10183.1]
GT1
  L3V59_26255 [UKD16403.1]
  L3V59_10050 [UKD10072.1]
  L3V59_33575 [UKD14595.1]
GT2
  L3V59_28700 [UKD13680.1]
  L3V59_03765 [UKD12202.1]
  L3V59_41085 [UKD17045.1]
  L3V59_15800 [UKD11093.1]
  L3V59_34080 [UKD14689.1]
  L3V59_13480 [UKD10675.1]
  L3V59_10535 [UKD10155.1]
  L3V59_18470 [UKD14949.1]
  L3V59_19125 (PgaC) [UKD15076.1]
  L3V59_07565 (BcsA) [UKD12903.1]
  L3V59_26245 [UKD16401.1]
  L3V59_04365 [UKD12309.1]
  L3V59_04330 [UKD12302.1]
GT2+GH26
  L3V59_24590 [UKD16102.1]
GT2+GT2
  L3V59_04315 [UKD12299.1]
GT4
  L3V59_13295 [UKD10641.1]
  L3V59_19750 [UKD15193.1]
  L3V59_00860 [UKD11667.1]
  L3V59_13490 [UKD10677.1]
  L3V59_10670 [UKD10177.1]
  L3V59_34095 [UKD14692.1]
  L3V59_04360 [UKD12308.1]
  L3V59_20555 [UKD15344.1]
  L3V59_06215 [UKD12650.1]
  L3V59_13505 [UKD10678.1]
  L3V59_30815 [UKD14073.1]
  L3V59_29935 [UKD16515.1]
  L3V59_19775 [UKD15197.1]
  L3V59_34100 [UKD14693.1]
  L3V59_03725 [UKD12197.1]
GT4+GT4
  L3V59_34845 [UKD14831.1]
GT9
  L3V59_13500 [UKD13252.1]
  L3V59_04845 (WaaC) [UKD13190.1]
  L3V59_15120 (WaaF) [UKD10970.1]
  L3V59_04380 (WaaC) [UKD12312.1]
  L3V59_13485 [UKD10676.1]
GT19
  L3V59_11470 (LpxB) [UKD10318.1]
GT20
  L3V59_13890 (OtsA) [UKD10747.1]
  L3V59_06205 (OtsA) [UKD12648.1]
  L3V59_21465 (OtsA) [UKD15516.1]
GT21
  L3V59_06265 (HpnI) [UKD12660.1]
  L3V59_26730 (HpnI) [UKD13322.1]
GT28
  L3V59_02605 (MurG) [UKD11982.1]
  L3V59_26295 [UKD16411.1]
GT30
  L3V59_04390 (WaaA) [UKD12314.1]
GT41
  L3V59_41695 [UKD17155.1]
GT51
  L3V59_27180 [UKD13399.1]
  L3V59_11180 [UKD10267.1]
  L3V59_01640 [UKD11804.1]
  L3V59_22575 (PbpC) [UKD15725.1]
  L3V59_02880 (MtgA) [UKD12035.1]
  L3V59_20640 [UKD15361.1]
  L3V59_28120 [UKD13573.1]
  L3V59_26570 (PbpC) [UKD13291.1]
GT73
  L3V59_04685 [UKD12370.1]
GT83
  L3V59_10520 [UKD10152.1]
GT104
  L3V59_05685 (EarP) [UKD12550.1]
GT107+GT107
  L3V59_03720 [UKD12196.1]
GT119
  L3V59_02600 (FtsW) [UKD11981.1]
  L3V59_17730 (RodA) [UKD11453.1]
GT121
  L3V59_13495 [UKD13251.1]
GTnc
  L3V59_19765 [UKD15195.1]
  L3V59_34085 [UKD14690.1]
  L3V59_03750 [UKD13180.1]
  L3V59_32075 [UKD14306.1]
  L3V59_03840 [UKD12213.1]
CE4
  L3V59_11275 (PuuE) [UKD10285.1]
  L3V59_15845 [UKD11101.1]
CE4+GH153
  L3V59_19130 (PgaB) [UKD15077.1]
CE9
  L3V59_16230 (NagA) [UKD11172.1]
CE11
  L3V59_02640 (LpxC) [UKD11988.1]
  L3V59_03805 [UKD12208.1]
CBM50
  L3V59_10335 [UKD10118.1]
  L3V59_22865 [UKD15777.1]
  L3V59_22445 [UKD15699.1]
  L3V59_10645 (LysM) [UKD10173.1]
  L3V59_34505 [UKD14769.1]
  L3V59_07070 [UKD12810.1]